Menaquinone biosynthesis in Bryocella elongata

Class: Quinol/quinone metabolism. Proteins placed by automatic annotation (unreviewed entries).

Sub-pathway: menaquinol from 1,4-dihydroxy-2-naphthoate
Step 2 of 2: demethylmenaquinone methyltransferase (EC 2.1.1.163). Genes: menG (SAMN05421819_2579, A0A1H5ZD75)
  a 2-demethylmenaquinol + S-adenosyl-L-methionine = a menaquinol + S-adenosyl-L-homocysteine + H(+) [RHEA:42640]

Not placed at a step:
Member: aminodeoxyfutalosine synthase (EC 2.5.1.120). Genes: mqnE (SAMN05421819_2670, A0A1H5ZIU6)
  3-[(1-carboxyvinyl)-oxy]benzoate + S-adenosyl-L-methionine + H2O = 6-amino-6-deoxyfutalosine + hydrogencarbonate + L-methionine + H(+) [RHEA:33075]
Member: cyclic dehypoxanthinyl futalosine synthase (EC 1.21.98.1). Genes: mqnC (SAMN05421819_4264, A0A1H6C6I2)
  dehypoxanthine futalosine + S-adenosyl-L-methionine = cyclic dehypoxanthinylfutalosinate + 5'-deoxyadenosine + L-methionine + H(+) [RHEA:33083]
Member: 5,8-dihydroxy-2-naphthoate synthase (EC 4.1.99.29). Genes: mqnD (SAMN05421819_1052, A0A1H5UKY0)
  cyclic dehypoxanthinylfutalosinate = 1,4-dihydroxy-6-naphthoate + dihydroxyacetone [RHEA:33087]
Member: chorismate dehydratase (EC 4.2.1.151). Genes: mqnA (SAMN05421819_0361, A0A1H5SWS1)
  chorismate = 3-[(1-carboxyvinyl)-oxy]benzoate + H2O [RHEA:40051]
Other members. Genes: SAMN05421819_0816 (A0A1H5U2P4)
